Pathway: beta-Alanine metabolism - Actinokineospora auranticolor
KEGG pathway aaur00410
Organism: Actinokineospora auranticolor (Prokaryotes > Bacteria > Actinomycetota > Actinokineospora)
The steps and any description are KEGG's general ones. This genome's genes are matched to them by orthology.
Only part of this genome's gene assignments is listed here.
Class: Metabolism > Metabolism of other amino acids

[Reactions]
* Propenoyl-CoA <=> 3-Hydroxypropionyl-CoA. 3-Hydroxypropionyl-CoA <=> Propenoyl-CoA + H2O (R03045, EC 4.2.1.17). Catalysed by enoyl-CoA hydratase: V5P93_001639.
* beta-Alanine => Pantothenate. ATP + (R)-Pantoate + beta-Alanine <=> AMP + Diphosphate + Pantothenate (R02473, EC 6.3.2.1). Catalysed by pantoate--beta-alanine ligase: panC (V5P93_000396).
* 3-Aminopropanal => beta-Alanine. 3-Aminopropanal + NAD+ + H2O <=> beta-Alanine + NADH + H+ (R00904, EC 1.2.1.3). Catalysed by aldehyde dehydrogenase (NAD+): V5P93_001394.
* 4-Aminobutyraldehyde => 4-Aminobutanoate. 4-Aminobutyraldehyde + NAD+ + H2O <=> 4-Aminobutanoate + NADH + H+ (R02549, EC 1.2.1.3). Catalysed by aldehyde dehydrogenase (NAD+): V5P93_001394.
* 1,3-Diaminopropane => 3-Aminopropanal. 1,3-Diaminopropane + Oxygen + H2O <=> 3-Aminopropanal + Ammonia + Hydrogen peroxide (R03139, EC 1.4.3.21). Catalysed by primary-amine oxidase: V5P93_002517.
